# Protein modification > phosphorylation > protein serine/threonine phosphatase superfamily > PPM/PP2C Mn/Mg-dependent phosphatase families > clade D phosphatase

Organism: Olea europaea
Source: MapMan bin assignment (PLAZA 5.0)

Genes assigned to this bin (16):
- Oeu007764.2
- Oeu009680.2
- Oeu010413.1
- Oeu012548.3
- Oeu015557.1
- Oeu019916.3
- Oeu028969.1
- Oeu029112.2
- Oeu029647.2
- Oeu032533.1
- Oeu035159.1
- Oeu037263.1
- Oeu039716.3
- Oeu044261.1
- Oeu044861.1
- Oeu051624.1

Identifier: 18.4.25.2.4
Parent bin: Protein modification > phosphorylation > protein serine/threonine phosphatase superfamily > PPM/PP2C Mn/Mg-dependent phosphatase families
